MapMan bin: Vesicle trafficking > Golgi-ER retrograde trafficking > Coat protein I (COPI) coatomer machinery > coat protein complex > cargo adaptor F-subcomplex > subunit beta
Species: Calamus simplicifolius
Database: MapMan bin assignment (PLAZA 5.0)
Identifier: 22.2.1.1.4.1
Parent bin: Vesicle trafficking > Golgi-ER retrograde trafficking > Coat protein I (COPI) coatomer machinery > coat protein complex > cargo adaptor F-subcomplex

Genes assigned to this bin (2):
- CALSI_Maker00035361
- CALSI_Maker00012087
